MHC class II antigen presentation

Organism: Sus scrofa
Source: Reactome R-SSC-2132295; GO: antigen processing and presentation of exogenous peptide antigen via MHC class II (GO:0019886)

Inferred computationally, by protein orthology, from the curated human pathway; names of forms and residue numbers follow that pathway's proteins.

Evidence (PubMed): 9316394, 15531770, 19217269, 19092054, 15224094, 8689559, 19703008, 11684289

Part of: Adaptive Immune System

Steps, following the curated links (steps without a link are placed after those that make their inputs):

Step 1: Formation of MHC II alpha beta heterodimer
HLA II alpha chain + HLA II beta chain → MHC II alpha beta heterodimer
Takes place in: lumenal side of endoplasmic reticulum membrane
Where:
  HLA II alpha chain = any of Homologues of HLA class II histocompatibility antigen, DQ, SLA-DRA1 (SLA-DRA)
  Homologues of HLA class II histocompatibility antigen, DQ = any of HLA class II histocompatibility antigen, DQ homologue P15981(24-254), SLA-DQA1 (SLA-DQA)(24-254)
  HLA II beta chain = any of Homologues of HLA class II histocompatibility antigen, DQ, Homologues of HLA class II histocompatibility antigen, DQ beta 2 chain, Homologues of HLA class II histocompatibility antigen, DR beta 4 chain, HLA class II histocompatibility antigen, DR beta 4 chain homologue A0A8X9AEU9
  Homologues of HLA class II histocompatibility antigen, DQ beta 2 chain = any of HLA class II histocompatibility antigen, DQ beta 2 chain homologue A0A5G2QCN4, HLA class II histocompatibility antigen, DQ beta 2 chain homologue A0A8W4F9V5
  Homologues of HLA class II histocompatibility antigen, DR beta 4 chain = any of HLA class II histocompatibility antigen, DR beta 4 chain homologue A0A286ZKB7, HLA class II histocompatibility antigen, DR beta 4 chain homologue A0A286ZUJ9, HLA class II histocompatibility antigen, DR beta 4 chain homologue A0A8W4FBN9, HLA class II histocompatibility antigen, DR beta 4 chain homologue A0A8X9AEU9, LA-DRB-d (SLA-DRB1)
  MHC II alpha beta heterodimer = complex of HLA II alpha chain, HLA II beta chain
Evidence (PubMed): 1956401, 9312039, 8415765, 16242130
Next: step 2, step 3

Step 2: Interaction of invariant chain trimer and MHC II alpha beta dimer
CANX [endoplasmic reticulum lumen] + Invariant chain trimer [lumenal side of endoplasmic reticulum membrane] + MHC II alpha beta heterodimer [lumenal side of endoplasmic reticulum membrane] → alpha beta dimer:Ii trimer:calnexin [lumenal side of endoplasmic reticulum membrane]
Where:
  Invariant chain trimer = complex of 3 CD74
  alpha beta dimer:Ii trimer:calnexin = complex of CANX, Invariant chain trimer, MHC II alpha beta heterodimer
Evidence (PubMed): 1956401, 9312039, 21116285, 8415765, 8148318, 16618111, 8689559, 19703008, 1656276, 7519244, 2190094, 8313912
Next: step 3

Step 3: Formation of nonameric complex
alpha beta dimer:Ii trimer:calnexin + 2 MHC II alpha beta heterodimer → 2xMHC II alpha beta heterodimer:alpha beta dimer:Ii trimer:calnexin
Takes place in: lumenal side of endoplasmic reticulum membrane
Where:
  2xMHC II alpha beta heterodimer:alpha beta dimer:Ii trimer:calnexin = complex of alpha beta dimer:Ii trimer:calnexin, 2 MHC II alpha beta heterodimer
Evidence (PubMed): 1956401, 9312039, 16618111
Next: step 4

Step 4: Dissociation of CANX from nonameric complex
2xMHC II alpha beta heterodimer:alpha beta dimer:Ii trimer:calnexin [lumenal side of endoplasmic reticulum membrane] → CANX [endoplasmic reticulum lumen] + 2xMHC II alpha beta heterodimer:alpha beta dimer:Ii trimer [lumenal side of endoplasmic reticulum membrane]
Where:
  2xMHC II alpha beta heterodimer:alpha beta dimer:Ii trimer = complex of alpha beta dimer:Ii trimer, 2 MHC II alpha beta heterodimer
  alpha beta dimer:Ii trimer = complex of Invariant chain trimer, MHC II alpha beta heterodimer
Evidence (PubMed): 1956401, 9312039, 16618111
Next: step 5

Step 5: Formation of COPII vesicle
COPII [endoplasmic reticulum membrane] + Nonameric complex [lumenal side of endoplasmic reticulum membrane] → Nonameric complex in COPII vesicle [ER to Golgi transport vesicle membrane]
Where:
  COPII = complex of SAR1B:GTP:SEC23:SEC24, Sec13p:Sec31p Complex
  SAR1B:GTP:SEC23:SEC24 = complex of SAR1B:GTP, SEC23:SEC24
  SAR1B:GTP = complex of GTP, SAR1B
  SEC23:SEC24 = complex of SEC24, SEC23A
  SEC24 = any of SEC24A, SEC24B, SEC24C, SEC24D
  Sec13p:Sec31p Complex = complex of SEC31A, SEC13
  Nonameric complex = complex of Invariant chain trimer, 3 MHC II alpha beta heterodimer
  Nonameric complex in COPII vesicle = complex of COPII, Nonameric complex
Evidence (PubMed): 2391366, 15093828, 8689559, 19703008, 9639994, 11790530
Next: step 6, step 7

Step 6: Fusion of COPII vesicle with Golgi complex
Nonameric complex in COPII vesicle [ER to Golgi transport vesicle membrane] → COPII [endoplasmic reticulum membrane] + Nonameric complex [Golgi membrane]
Evidence (PubMed): 10480952, 11790530
Next: step 7

Step 7: Translocation of MHC II:Ii complex to TGN
Nonameric complex [Golgi membrane] → Nonameric complex [trans-Golgi network membrane]
Evidence (PubMed): 11529500, 10480952, 19703008, 11790530
Next: step 8, step 14

Step 8: Transport of MHC II:Ii complex to plasma membrane
Nonameric complex [trans-Golgi network membrane] → MHC class II alpha/beta/Ii nonamer [transport vesicle membrane]
Where:
  MHC class II alpha/beta/Ii nonamer = complex of 3 HLA II beta chain, Invariant chain trimer, 3 HLA II alpha chain
Evidence (PubMed): 10540230, 14731593, 15911768, 16824007, 8397411
Next: step 9

Step 9: Insertion of MHC II:Ii complex in to the plasma membrane
MHC class II alpha/beta/Ii nonamer [transport vesicle membrane] → MHC class II alpha/beta/Ii nonamer [plasma membrane]
Evidence (PubMed): 10540230, 8397411
Next: step 10

Step 10: Recruitment of clathrin coated vesicle by Ii
Clathrin:AP-2 complex + MHC class II alpha/beta/Ii nonamer → Clathrin coated MHC class II alpha/beta/Ii nonamer
Takes place in: plasma membrane
Where:
  Clathrin:AP-2 complex = complex of AP-2 complex, Clathrin
  AP-2 complex = complex of AP2B1, Adaptor protein complex 2 (AP-2) large adaptins, AP2M1, Ghost homologue of AP2S1
  Adaptor protein complex 2 (AP-2) large adaptins = any of AP2A1, AP2A2(1-939)
  Clathrin = complex of 3 CLTA, 3 CLTC
  Clathrin coated MHC class II alpha/beta/Ii nonamer = complex of Clathrin:AP-2 complex, MHC class II alpha/beta/Ii nonamer
Evidence (PubMed): 15749704, 15911768, 8397411
Next: step 11

Step 11: Internalization of MHC II:Ii clathrin coated vesicle
GTP [cytosol] + H2O [cytosol] + Clathrin coated MHC class II alpha/beta/Ii nonamer [plasma membrane] + SH3GL2 [plasma membrane] → GDP [cytosol] + Clathrin coated MHC class II alpha/beta/Ii nonamer [clathrin-coated endocytic vesicle membrane] + Pi [cytosol]
Catalyst: Dynamin-1/2/3 [plasma membrane], GTPase activity (EC 3.6.5.-)
Where:
  Dynamin-1/2/3 = any of DNM1, DNM3, DNM2
Evidence (PubMed): 15749704, 10480952, 9202021, 8397411
Next: step 12

Step 12: Uncoating of clathrin-coated vesicles and fusion with endosomes
Clathrin coated MHC class II alpha/beta/Ii nonamer [clathrin-coated endocytic vesicle membrane] → Clathrin:AP2 complex [clathrin-coated endocytic vesicle membrane] + SH3GL2 [clathrin-coated endocytic vesicle membrane] + Nonameric complex [endocytic vesicle membrane]
Where:
  Clathrin:AP2 complex = complex of Clathrin, Adaptor protein 2 complex
  Adaptor protein 2 complex = complex of AP2B1, Ghost homologue of AP2S1, AP2M1, Adaptor protein complex 2 (AP-2) large adaptins
Evidence (PubMed): 8397411
Next: step 13

Step 13: Trafficking of nonameric complex in the endocytic pathway
Nonameric complex [endocytic vesicle membrane] → Nonameric complex [lysosomal membrane]
Evidence (PubMed): 14731593, 19703008
Next: step 17

Step 14: TGN-lysosomal vesicle coat assembly
Clathrin Triskelion [cytosol] + AP-1 Complex [cytosol] + Dynamin [cytosol] + Arf1-GTP [Golgi membrane] + Nonameric complex [trans-Golgi network membrane] → AP-1 Complex:Arf1-GTP:Clathrin Triskelion:Nonameric complex [trans-Golgi network membrane]
Where:
  Clathrin Triskelion = complex of 3 CLTA, 3 CLTC-1
  AP-1 Complex = complex of AP1G1, AP-1 mu, AP1B1, AP1S3
  AP-1 mu = any of AP1M1, AP1M2
  Dynamin = any of DNM2, DNM1, DNM3
  Arf1-GTP = complex of GTP, ARF1
  AP-1 Complex:Arf1-GTP:Clathrin Triskelion:Nonameric complex = complex of Clathrin Triskelion, AP-1 Complex, Dynamin, Arf1-GTP, Nonameric complex
Evidence (PubMed): 8034737, 2121367, 7650016, 15911768, 7592972, 9497313, 8939989, 11520080, 14731593, 8177316, 10480952, 10593899, 11790530
Next: step 15, step 21

Step 15: Translocation of TGN-lysosome vesicle to lysosome
GTP [cytosol] + AP-1 Clathrin coated nonameric complex [trans-Golgi network membrane] → GDP [cytosol] + TGN-lysosome vesicle with nonameric complex [trans-Golgi network membrane] + Pi [cytosol] + Dynamin [cytosol]
Catalyst: Dynamin [cytosol], GTPase activity (EC 3.6.5.-)
Where:
  AP-1 Clathrin coated nonameric complex = complex of AP-1 Complex, Clathrin, Dynamin, Nonameric complex
  TGN-lysosome vesicle with nonameric complex = complex of AP-1 Complex, Clathrin, Nonameric complex
Evidence (PubMed): 8939989, 2121367, 7650016, 10480952, 7592972, 10593899, 9497313
Next: step 16

Step 16: TGN-lysosome vesicle uncoating and release of nonameric complex to lysosome
TGN-lysosome vesicle with nonameric complex [trans-Golgi network membrane] → Clathrin Triskelion [cytosol] + AP-1 Complex [cytosol] + Nonameric complex [lysosomal membrane]
Evidence (PubMed): 7650016, 10480952
Next: step 17

Step 17: Initial proteolyis of Ii by aspartic proteases to lip22
Nonameric complex → MHC II:lip22 nonamer
Takes place in: lysosomal membrane
Catalyst: LGMN [lysosomal lumen], cysteine-type endopeptidase activity (EC 3.4.22.-)
Where:
  MHC II:lip22 nonamer = complex of lip22 trimer, 3 MHC II alpha/beta dimer
  lip22 trimer = complex of 3 CD74(1-176)
  MHC II alpha/beta dimer = complex of HLA II beta chain, HLA II alpha chain
Evidence (PubMed): 18582577, 10631941, 18292509, 8134367, 9843486
Next: step 18

Step 18: Cleavage of lip22 to lip10
MHC II:lip22 nonamer → MHC II:lip10 nonamer
Takes place in: lysosomal membrane
Catalyst: Cathepsin [lysosomal lumen], cysteine-type endopeptidase activity (EC 3.4.22.-)
Where:
  MHC II:lip10 nonamer = complex of 3 MHC II alpha/beta dimer, lip10 trimer
  lip10 trimer = complex of 3 CD74(1-117)
  Cathepsin = any of CTSS, CTSA(29-480), CTSB(80-333), CTSC(25-134), CTSD(65-412), CTSF, CTSH(116-335), CTSK, CTSL2 (CTSV), CTSO
Evidence (PubMed): 12748383, 12078484, 9254653, 8687433, 11684289
Next: step 19

Step 19: Generation of CLIP from lip10
MHC II:lip10 nonamer → 3 MHC II:CLIP
Takes place in: lysosomal membrane
Catalyst: Cathepsin [lysosomal lumen], cysteine-type endopeptidase activity (EC 3.4.22.-)
Where:
  MHC II:CLIP = complex of CD74(81-104), MHC II alpha/beta dimer
Evidence (PubMed): 12748383, 7606781, 10631941, 11853874, 10748235, 10072072, 9545226, 12078484, 11684289
Next: step 20

Step 20: Disassociation of CLIP from MHC II
MHC II:CLIP [lysosomal membrane] + HLA-DM/HLA-DO [lysosomal membrane] → CD74(81-104) [lysosomal lumen] + peptide free MHC II:HLA-DM [lysosomal membrane]
Where:
  HLA-DM/HLA-DO = any of HLA-DM, HLA-DM:HLA-DO
  HLA-DM = complex of HLA class II histocompatibility antigen, DM alpha chain precursor homologue A0A8D1ZUS1, HLA class II histocompatibility antigen, DM beta chain precursor homologue A0A8W4FFL0
  HLA-DM:HLA-DO = complex of HLA-DM, HLA-DO
  HLA-DO = complex of HLA-DOB (SLA-DOB1), SLA(26-250)
  peptide free MHC II:HLA-DM = complex of MHC II alpha/beta dimer, HLA-DM/HLA-DO
Evidence (PubMed): 7667286, 7481823, 9606180, 9311912, 8046351, 9075930, 10631952
Next: step 23

Step 21: Dissociation of Arf1:GDP, AP-1 Clathrin coated nonameric complex
AP-1 Complex:Arf1-GTP:Clathrin Triskelion:Nonameric complex [trans-Golgi network membrane] → Arf1-GDP [cytosol] + Pi [cytosol] + AP-1 Clathrin coated nonameric complex [trans-Golgi network membrane]
Where:
  Arf1-GDP = complex of GDP, ARF1
Evidence (PubMed): 8034737, 2121367, 7650016, 15911768, 7592972, 9497313, 8939989, 11520080, 14731593, 8177316, 10480952, 10593899, 11790530

Step 22: MHC class II antigen processing
unfolded antigen → 3 MHC class II epitopes
Takes place in: lysosomal lumen
Catalyst: Cathepsin, cysteine-type endopeptidase activity (EC 3.4.22.-)
Evidence (PubMed): 12742663, 9539769, 1847504, 10809954, 11813165, 16181339, 10072072, 14734116
Next: step 23

Step 23: Loading of antigenic peptides
MHC class II epitopes [lysosomal lumen] + peptide free MHC II:HLA-DM [lysosomal membrane] → peptide loaded MHC class II [lysosomal membrane] + HLA-DM/HLA-DO [lysosomal membrane]
Where:
  peptide loaded MHC class II = complex of MHC II alpha/beta dimer, MHC class II epitopes
Evidence (PubMed): 10064083, 8947036, 10631952, 8145819, 8849454
Next: step 24

Step 24: Transport of antigen loaded MHC II molecules to surface
peptide loaded MHC class II [lysosomal membrane] + SPTBN2 [cytosol] + Kinesins:Dynactin:microtubule [cytosol] + ARP-1 [cytosol] + ATP [cytosol] + Dynein:Dynactin:microtubule [cytosol] + RAB7:RILP:ORP1L complex [lysosomal membrane] → ADP [cytosol] + SPTBN2 [cytosol] + Kinesins:Dynactin:microtubule [cytosol] + ARP-1 [cytosol] + MHC Class II bearing antigen peptide [plasma membrane] + Dynein:Dynactin:microtubule [cytosol] + RAB7:RILP:ORP1L complex [lysosomal membrane]
Where:
  Kinesins:Dynactin:microtubule = complex of Microtubule, Dynactin, Kinesins
  Microtubule = complex of 13 Microtubule protofilament
  Dynactin = complex of Dynactin arm, Dynactin rod
  Dynactin arm = complex of Dynactin shoulder, DCTN1 dimer
  Dynactin shoulder = complex of DCTN3 dimer, Dynamitin tetramer
  DCTN3 dimer = complex of 2 DCTN3
  Dynamitin tetramer = complex of 4 DCTN2
  DCTN1 dimer = complex of 2 DCTN1-2
  Dynactin rod = complex of Arp1 octameric polymer, ACTR10:DCTN4:DCTN5:DCTN6, Ghost homologue of CAPZ
  Arp1 octameric polymer = complex of 8 ACTR1A
  ACTR10:DCTN4:DCTN5:DCTN6 = complex of ACTR10, Pointed end complex
  Pointed end complex = complex of DCTN4, DCTN6, DCTN5
  Kinesins = any of Kinesin-1, Kinesin-2, Kinesin-3 dimers, Chromokinesin dimers, Kinesin-5 homotetramer, Centralspindlin, KIF18A dimer, CENP-E dimer, KIF26A, KIF15 dimer, Kinesin-13 dimers
  Kinesin-1 = complex of 2 KLC1,KLC2,KLC3,KLC4, 2 Kinesin-1 heavy chain
  KLC1,KLC2,KLC3,KLC4 = any of KLC1, KLC2, KLC3, KLC4
  Kinesin-1 heavy chain = any of KIF5A, KIF5B
  Kinesin-2 = complex of KIF3A partners, KIF3A, KIFAP3
  KIF3A partners = any of KIF3B, KIF3C
  Kinesin-3 dimers = any of KIF3A dimer, KIF3B dimer
  KIF3A dimer = complex of 2 KIF3A
  KIF3B dimer = complex of 2 KIF3B
  Chromokinesin dimers = any of Kinesin-10, Kinesin-4 homodimers
  Kinesin-10 = complex of 2 KIF22
  Kinesin-4 homodimers = any of KIF4A homodimer, KIF4B homodimer
  KIF4A homodimer = complex of 2 KIF4A
  KIF4B homodimer = complex of 2 KIF4B (KIF4A)
  Kinesin-5 homotetramer = complex of 4 KIF11
  Centralspindlin = complex of 2 RACGAP1, 2 Kinesin-6
  Kinesin-6 = any of KIF23, KIF20A
  KIF18A dimer = complex of 2 KIF18A
  CENP-E dimer = complex of 2 CENPE
  KIF15 dimer = complex of 2 KIF15
  Kinesin-13 dimers = any of KIF2A dimer, KIF2B dimer, MCAK dimer
  KIF2A dimer = complex of 2 KIF2A
  KIF2B dimer = complex of 2 KIF2B
  MCAK dimer = complex of 2 KIF2C
  ARP-1 = any of ACTR1B, ACTR1A
  Dynein:Dynactin:microtubule = complex of Microtubule, Dynactin, Dynein complex
  Dynein complex = complex of 2 DLCs, 2 DICs, 2 DLIs, DHC dimer
  DLCs = any of DYNLL1, DYNLL2
  DICs = any of DYNC1I1, DYNC1I2
  DLIs = any of DYNC1LI2, DYNC1LI1
  DHC dimer = complex of 2 Ghost homologue of DYNC1H1
  RAB7:RILP:ORP1L complex = complex of 2 OSBPL1A, 2 RAB7A:GTP, RILP dimer
  RAB7A:GTP = complex of RAB7A, GTP
  RILP dimer = complex of 2 RILP
  MHC Class II bearing antigen peptide = complex of MHC class II epitopes, MHC class II alpha/beta dimer
  MHC class II alpha/beta dimer = complex of HLA II alpha chain, HLA II beta chain
Evidence (PubMed): 17283181, 8909537, 19564404, 12198549, 8642258, 10036229, 18046453

Step 25: LAG3 (CD233) binds MHC II
LAG3 + MHC class II alpha/beta dimer → LAG3:MHC II
Takes place in: plasma membrane
Where:
  LAG3:MHC II = complex of LAG3, MHC class II alpha/beta dimer
Evidence (PubMed): 11531780, 1912517, 21441454, 19574933, 11418637

Members (94): A0A286ZKB7, A0A286ZUJ9, A0A5G2QCN4, A0A8D1ZUS1, A0A8W4F9V5, A0A8W4FBN9, A0A8W4FFL0, A0A8X9AEU9, ACTR10, ACTR1A, ACTR1B, AP1B1, AP1G1, AP1M1, AP1M2, AP1S3, AP2A1, AP2A2, AP2B1, AP2M1, ARF1, CANX, CD74, CENPE, CLTA, CLTC, CTSA, CTSB, CTSC, CTSD, CTSF, CTSH, CTSK, CTSO, CTSS, CTSV, DCTN1, DCTN2, DCTN3, DCTN4, DCTN5, DCTN6, DNM1, DNM2, DNM3, DYNC1I1, DYNC1I2, DYNC1LI1, DYNC1LI2, DYNLL1, DYNLL2, KIF11, KIF15, KIF18A, KIF20A, KIF22, KIF23, KIF26A, KIF2A, KIF2B, KIF2C, KIF3A, KIF3B, KIF3C, KIF4A, KIF5A, KIF5B, KIFAP3, KLC1, KLC2, KLC3, KLC4, LAG3, LGMN, OSBPL1A, P15981, RAB7A, RACGAP1, RILP, SAR1B, SEC13, SEC23A, SEC24A, SEC24B, SEC24C, SEC24D, SEC31A, SH3GL2, SLA, SLA-DOB1, SLA-DQA, SLA-DRA, SLA-DRB1, SPTBN2